Organism: Mus musculus

Inferred computationally, by protein orthology, from the curated human pathway; names of forms and residue numbers follow that pathway's proteins.

Steps, following the curated links (steps without a link are placed after those that make their inputs):

1. JAM2 binds JAM3
Inputs: JAM3 + JAM2
Outputs: JAM2:JAM3
Compartment: plasma membrane
Where:
  JAM2:JAM3 = complex of JAM3, JAM2
PMID: 17525755, 16297198
Leads to: step 2

2. Integrin alpha4beta1 binds JAM2:JAM3
Inputs: ITGA4:ITGB1 + JAM2:JAM3
Outputs: integrin alpha4beta1:JAM2:JAM3
Compartment: plasma membrane
Negative regulators: ITGA4:ITGB1:natalizumab
Where:
  ITGA4:ITGB1 = complex of Itgb1, ITGA4
  integrin alpha4beta1:JAM2:JAM3 = complex of ITGA4:ITGB1, JAM2:JAM3
  ITGA4:ITGB1:natalizumab = complex of ITGA4:ITGB1, AN100226 (6591)
PMID: 17525755, 12070135

3. Heterodimerization of CEACAMs
Inputs: 2 Ceacam1(35-526)
Outputs: CEACAM heterodimer
Compartment: plasma membrane
Where:
  CEACAM heterodimer = complex of 2 Ceacam1(35-526)
PMID: 17167768

4. Integrin alpha5beta1 binds FN1 dimer
Inputs: Mn2+ [extracellular region] + FN1 dimer [extracellular region] + Integrin alpha5beta1 [plasma membrane]
Outputs: Integrin alpha5beta1:FN1 dimer [plasma membrane]
Positive regulators: CEACAM heterodimer [plasma membrane]
Where:
  FN1 dimer = complex of 2 FN1(32-2477)
  Integrin alpha5beta1 = complex of ITGA5(42-894) (Itga5), Itgb1
  Integrin alpha5beta1:FN1 dimer = complex of Mn2+, FN1 dimer, Integrin alpha5beta1
PMID: 10801899, 8314844, 19285555, 16258728, 17167768, 15721307, 9159220, 8565074, 1532572, 7626807, 12415008, 7587632, 1677003, 2380248, 20690820
Follows, from another pathway: FN1 dimerizes
Leads on, in another pathway, to: FN1 aggregation

5. ITGA4:ITGB1 binds natalizumab
Inputs: ITGA4:ITGB1 [plasma membrane] + AN100226 (6591) [extracellular region]
Outputs: ITGA4:ITGB1:natalizumab [plasma membrane]
PMID: 15293871, 15851719

6. TNFRSF10D binds TNFRSF10A or TNFRSF10B
Inputs: 2 TNFRSF10D (Tnfrsf10b) + DR4,DR5
Outputs: DR4,5:DcR2
Compartment: plasma membrane
Where:
  DR4,DR5 = any of TNFRSF10A (Tnfrsf10b), Tnfrsf10b
  DR4,5:DcR2 = any of TNFRSF10A:TNFRSF10D, TNFRSF10B:TNFRSF10D
  TNFRSF10A:TNFRSF10D = complex of TNFRSF10D (Tnfrsf10b), TNFRSF10A (Tnfrsf10b)
  TNFRSF10B:TNFRSF10D = complex of TNFRSF10D (Tnfrsf10b), Tnfrsf10b
PMID: 24764293, 9242610

7. JAM3 dimerises
Inputs: 2 JAM3
Outputs: JAM3 dimer
Compartment: plasma membrane
Where:
  JAM3 dimer = complex of 2 JAM3
PMID: 17525755, 17099249

8. CD177 binds PECAM-1
Inputs: CD177 + PECAM1
Outputs: PECAM1:CD177
Compartment: plasma membrane
Where:
  PECAM1:CD177 = complex of CD177, PECAM1
PMID: 17116209, 17580308

9. OLR1 binds to oxidized LDL
Inputs: 2 OLR1 [plasma membrane] + LDL [extracellular region]
Outputs: OLR1 bound to oxidized LDL [plasma membrane]
Where:
  LDL = complex of 670 CHOL, 1500 CHEST, 690 PL, APOB(28-4563), 170 TAGs
  CHOL = cholesterol
  CHEST = cholesteryl ester
  PL = phospholipid
  TAGs = triglyceride
  OLR1 bound to oxidized LDL = complex of 2 OLR1, LDL
PMID: 9763524, 9052782, 9693095, 11256994, 15000751

10. Integrin alphaMbeta2 (MAC1) binds JAM3
Inputs: JAM3 + Integrin alphaMbeta2
Outputs: Integrin alphaMbeta2:JAM3
Compartment: plasma membrane
Where:
  Integrin alphaMbeta2 = complex of ITGAM, ITGB2
  Integrin alphaMbeta2:JAM3 = complex of JAM3, Integrin alphaMbeta2
PMID: 17525755, 17379836

11. CD84 homodimerises
Inputs: 2 CD84
Outputs: CD84 dimer
Compartment: plasma membrane
Where:
  CD84 dimer = complex of 2 CD84
PMID: 17563375, 11564780

12. Integrin alphaXbeta2 binds JAM3
Inputs: JAM3 + ITGAX:ITGB2
Outputs: Integrin alphaXbeta2:JAM3
Compartment: plasma membrane
Where:
  ITGAX:ITGB2 = complex of ITGAX, ITGB2
  Integrin alphaXbeta2:JAM3 = complex of JAM3, ITGAX:ITGB2
PMID: 17525755, 12208882, 17625065

13. EPCAM binds itself to form homotypic cell adhesion
Inputs: 2 EPCAM
Outputs: EPCAM dimer
Compartment: plasma membrane
Where:
  EPCAM dimer = complex of 2 EPCAM
PMID: 8163559, 10606205, 9382878, 17600130

14. JAM2 dimerises
Inputs: 2 JAM2
Outputs: JAM2 dimer
Compartment: plasma membrane
Where:
  JAM2 dimer = complex of 2 JAM2
PMID: 17525755

15. CD48 binds CD244
Inputs: CD244 (Cd244a) + CD48
Outputs: CD48:CD244
Compartment: plasma membrane
Where:
  CD48:CD244 = complex of CD244 (Cd244a), CD48
PMID: 16585556, 10764623

16. E-selectin binds E-selectin ligand
Inputs: SELE + 2 SELE ligands
Outputs: 2xSELE ligands:SELE
Compartment: plasma membrane
Where:
  SELE ligands = any of GLG1, CD44, SPN, SELPLG
  2xSELE ligands:SELE = complex of SELE, 2 SELE ligands
PMID: 7538120, 7509040, 8786319, 21659548, 12763924, 11402070

17. CD74 binds MIF
Inputs: MIF trimer [extracellular region] + CD74 trimer [plasma membrane]
Outputs: MIF trimer:CD74 trimer [plasma membrane]
Where:
  MIF trimer = complex of 3 MIF
  CD74 trimer = complex of 3 CD74
  MIF trimer:CD74 trimer = complex of MIF trimer, CD74 trimer
PMID: 22959722, 11089976, 12796500, 17435771, 13947220, 9034724, 16484589, 19326434, 22014447, 12782713, 12525254, 22110378, 11032394, 15576336

18. protein C -> activated protein C + protein C heavy chain activation peptide
Inputs: PROCR:Protein C [plasma membrane]
Outputs: PROCR:Activated protein C [plasma membrane] + PROC(200-211) [extracellular region]
Enzyme or catalyst: activated thrombin:thrombomodulin [plasma membrane], serine-type endopeptidase activity (active unit: activated thrombin (factor IIa)) (EC 3.4.21.-)
Positive regulators: Platelet Factor 4 [extracellular region]
Where:
  PROCR:Protein C = complex of Protein C, PROCR
  Protein C = complex of PROC(200-461), 8xCbxE-3D-PROC(43-197)
  8xCbxE-3D-PROC(43-197): with L-gamma-carboxyglutamic acid at 71, L-gamma-carboxyglutamic acid at 68, L-gamma-carboxyglutamic acid at 67, L-gamma-carboxyglutamic acid at 62, L-gamma-carboxyglutamic acid at 61, L-gamma-carboxyglutamic acid at 58, L-gamma-carboxyglutamic acid at 56, L-gamma-carboxyglutamic acid at 49, (2S,3R)-3-hydroxyaspartic acid at 113
  PROCR:Activated protein C = complex of Activated protein C, PROCR
  Activated protein C = complex of PROC(212-461), 8xCbxE-3D-PROC(43-197), Ca2+
  activated thrombin:thrombomodulin = complex of activated thrombin (factor IIa), THBD
  activated thrombin (factor IIa) = complex of F2(315-363), 6 Ca2+, F2(364-622)
  Platelet Factor 4 = any of PF4(32-101) (Pf4), PF4V1(31-104) (Pf4)
PMID: 2538457, 468991, 15705565
Follows, from another pathway: activated thrombin (factor IIa) + thrombomodulin -> activated thrombin:thrombomodulin; EPCR binds Protein C
Leads on, in another pathway, to: Activated protein C is released from PROCR

19. MERTK receptor binds ligands (Gas6 or Protein S)
Inputs: MERTK [plasma membrane] + TAM receptor ligands [extracellular region]
Outputs: MERTK:MERKT ligands [plasma membrane]
Where:
  TAM receptor ligands = any of 11xCbxE-GAS6(39-678) (Gas6), 11xCbxE-PROS1
  11xCbxE-GAS6(39-678) (Gas6): with L-gamma-carboxyglutamic acid at 54, L-gamma-carboxyglutamic acid at 55, L-gamma-carboxyglutamic acid at 62, L-gamma-carboxyglutamic acid at 64, L-gamma-carboxyglutamic acid at 67, L-gamma-carboxyglutamic acid at 68, L-gamma-carboxyglutamic acid at 73, L-gamma-carboxyglutamic acid at 74, L-gamma-carboxyglutamic acid at 77, L-gamma-carboxyglutamic acid at 80, L-gamma-carboxyglutamic acid at 84
  11xCbxE-PROS1: with L-gamma-carboxyglutamic acid at 77, L-gamma-carboxyglutamic acid at 73, L-gamma-carboxyglutamic acid at 70, L-gamma-carboxyglutamic acid at 67, L-gamma-carboxyglutamic acid at 66, L-gamma-carboxyglutamic acid at 61, L-gamma-carboxyglutamic acid at 60, L-gamma-carboxyglutamic acid at 57, L-gamma-carboxyglutamic acid at 55, L-gamma-carboxyglutamic acid at 48, L-gamma-carboxyglutamic acid at 47
  MERTK:MERKT ligands = complex of MERTK, TAM receptor ligands
PMID: 17064312, 16737840, 17442946

20. Platelet-derived TREM-1 ligand binds to TREM-1
Inputs: Ligand to TREM-1 on the platelet membrane + TREM1
Outputs: TREM-1 bound to its ligand
Compartment: plasma membrane
Where:
  TREM-1 bound to its ligand = complex of Ligand to TREM-1 on the platelet membrane, TREM1
PMID: 17452516, 18192027

21. F11R dimerises
Inputs: 2 F11R
Outputs: F11R dimer
Compartment: plasma membrane
Where:
  F11R dimer = complex of 2 F11R
PMID: 17525755, 17505016, 17615384, 16783819

22. Integrin alphaLbeta2 (LFA-1) binds F11R (JAM-A)
Inputs: F11R + Integrin alphaLbeta2
Outputs: Integrin alphaLbeta2:F11R
Compartment: plasma membrane
Where:
  Integrin alphaLbeta2 = complex of ITGAL, ITGB2
  Integrin alphaLbeta2:F11R = complex of F11R, Integrin alphaLbeta2
PMID: 17525755, 15528364, 15681301, 11812992

23. FCAMR binds IgA
Inputs: 2xIgA:JCHAIN [extracellular region] + FCAMR [plasma membrane]
Outputs: FCAMR:2xIgA:JCHAIN [plasma membrane]
Where:
  2xIgA:JCHAIN = complex of 2 IgA, JCHAIN
  IgA = complex of IgA Heavy Chain, Immunoglobulin Kappa Light Chain
  IgA Heavy Chain = complex of Igha, Ig Heavy Chain V Region
  Ig Heavy Chain V Region = any of Homologues of IgH heavy chain V-III region VH26 precursor, Homologues of Ig heavy chain V-I region EU, Homologues of IGHV1-2, Ighv8-8, Homologues of Ig heavy chain V-II region NEWM, Homologues of Ig heavy chain V-II region OU, Homologues of Ig heavy chain V-III region BRO, Homologues of Ig heavy chain V-III region DOB, Homologues of Ig heavy chain V-II region ARH-77
  Homologues of IgH heavy chain V-III region VH26 precursor = any of IgH  heavy chain V-III region VH26 precursor homologue A0A075B5P7, Ighv5-4, Ighv5-6, Ighv5-9, Ighv5-12, IgH  heavy chain V-III region VH26 precursor homologue A0A075B5Q6, Ighv5-16, Ighv5-12-4
  Homologues of Ig heavy chain V-I region EU = any of Ighv14-1, Ighv14-2, Ighv14-3, Ighv14-4, Ighv1-4, Ighv1-5, Ighv1-7, A0A075B5T8, A0A075B5T9, Ighv1-12, Ighv1-16, A0A075B5U4, A0A075B5U5, A0A075B5U6, Ighv1-22, Ighv1-24, Ighv1-26, Ighv1-31, Ighv1-34, A0A075B5V3, A0A075B5V4, Ighv1-39, Ighv1-42, Ighv1-43, Ighv1-47, Ighv1-50, A0A075B5W2, Ighv1-53, Ighv1-54, Ighv1-55, Ighv1-56, Ighv1-58, A0A075B5X0, Ighv1-63, Ighv1-64, Ighv1-66, Ighv1-67, A0A075B5X7, A0A075B5Y1, Ighv1-75, Ighv1-80, Ighv1-81, Ighv1-85, Ighv1-78, Ighv1-62-2, Ighv1-23, Ighv1-11, Ighv1-49, Ighv1-15, Ighv1-82, Ighv1-77, Ighv1-76, Ighv1-61, Ighv1-62-3, Ighv1-84, Ighv1-72
  Homologues of IGHV1-2 = any of IGHV1-2 (Ighv14-1), IGHV1-2 (Ighv14-2), IGHV1-2 (Ighv14-3), IGHV1-2 (Ighv14-4), Ighv1-4, Ighv1-5, Ighv1-7, IGHV1-2, IGHV1-2 (Ighv1-12), IGHV1-2 (Ighv1-16), IGHV1-2 (Ighv1-22), IGHV1-2 (Ighv1-24), IGHV1-2 (Ighv1-26), IGHV1-2 (Ighv1-31), IGHV1-2 (Ighv1-34), IGHV1-2 (Ighv1-39), IGHV1-2 (Ighv1-42), IGHV1-2 (Ighv1-43), IGHV1-2 (Ighv1-47), IGHV1-2 (Ighv1-50), IGHV1-2 (Ighv1-53), IGHV1-2 (Ighv1-54), IGHV1-2 (Ighv1-55), IGHV1-2 (Ighv1-56), IGHV1-2 (Ighv1-58), IGHV1-2 (Ighv1-63), IGHV1-2 (Ighv1-64), IGHV1-2 (Ighv1-66), IGHV1-2 (Ighv1-67), IGHV1-2 (Ighv1-75), IGHV1-2 (Ighv1-80), IGHV1-2 (Ighv1-81), IGHV1-2 (Ighv1-85), IGHV1-2 (Ighv1-78), IGHV1-2 (Ighv1-62-2), IGHV1-2 (Ighv1-23), IGHV1-2 (Ighv1-11), IGHV1-2 (Ighv1-49), IGHV1-2 (Ighv1-15), IGHV1-2 (Ighv1-82), IGHV1-2 (Ighv1-77), IGHV1-2 (Ighv1-76), Ighv1-61, Ighv1-62-3, Ighv1-84, Ighv1-72
  Homologues of Ig heavy chain V-II region NEWM = any of Ighv3-3, Ighv3-1, Ighv3-8, Ighv12-3, Ighv3-4, Ighv3-6, Ighv3-5
  Homologues of Ig heavy chain V-II region OU = any of Ighv8-6, Ighv8-9, Ighv8-11, Ighv8-13, Ighv8-4, Ighv8-2, Ighv8-8, Ighv8-5, Ighv8-12
  Homologues of Ig heavy chain V-III region BRO = any of A0A075B5P7, Ighv5-4, Ighv5-6, Ighv5-9, Ighv5-12, A0A075B5Q6, Ighv5-16, Ighv5-12-4
  Homologues of Ig heavy chain V-III region DOB = any of Ighv4-1, Ighv11-1, Ighv11-2
  Homologues of Ig heavy chain V-II region ARH-77 = any of Ighv3-3, Ighv3-1, Ighv3-8, Ighv12-3, Ighv3-4, Ighv3-6, Ighv3-5
  Immunoglobulin Kappa Light Chain = complex of Ig Kappa Light Chain V Region, Homologues of IGKC
  Ig Kappa Light Chain V Region = any of Igkv8-21, Homologues of IGKV1-5(23-?), Homologues of IGKVA18(21-?), Igkv17-121, Igkv15-103, Homologues of Ig kappa chain V-I region BAN, A0A075B5K9, Ig kappa chain V-I region Daudi homologue A0A075B5K9, Igkv13-84, Ig kappa chain V-II region RPMI 6410 homologue A0A075B5N0, A0A075B5M9, Ig kappa chain V-III region VG homologue A0A075B5M9, Homologues of IGHV1-2, Homologues of IGKV2D-30
  Homologues of IGKV1-5(23-?) = any of Igkv13-85, Igkv13-84
  Homologues of IGKVA18(21-?) = any of Igkv2-109, Igkv2-137
  Homologues of Ig kappa chain V-I region BAN = any of Igkv20-101-2, Igkv15-103, Igkv11-125
  Homologues of IGKV2D-30 = any of A0A075B5N0, Igkv1-135, Igkv1-133, Igkv1-132, Igkv1-131
  Homologues of IGKC = any of Iglc1, Iglc2(1-107), Iglc3(1-107), Igll1
  FCAMR:2xIgA:JCHAIN = complex of 2xIgA:JCHAIN, FCAMR
PMID: 11779189

24. P-selectin binds P-selectin ligand
Inputs: 2 SELPLG + Selectins
Outputs: Selectins:2xSELPG
Compartment: plasma membrane
Where:
  Selectins = any of ESAM, SELL, SELP, SELE
  Selectins:2xSELPG = complex of 2 SELPLG, Selectins
PMID: 17322099, 14615387, 7521878

25. CXADR binds to AMICA1
Inputs: CXADR + Jaml
Outputs: CXADR bound to JAML
Compartment: plasma membrane
Where:
  CXADR bound to JAML = complex of CXADR, Jaml
PMID: 16904340, 15800062

26. CD47 binds SIRP
Inputs: CD47 + Sirpa(29-387)
Outputs: CD47-binding SIRPs:CD47
Compartment: plasma membrane
Where:
  CD47-binding SIRPs:CD47 = complex of CD47, Sirpa(29-387)
PMID: 16691243

Genes (sub-pathways included) (202): 6591, A0A075B5K9, A0A075B5M9, A0A075B5N0, A0A075B5P7, A0A075B5Q6, A0A075B5T8, A0A075B5T9, A0A075B5U4, A0A075B5U5, A0A075B5U6, A0A075B5V3, A0A075B5V4, A0A075B5W2, A0A075B5X0, A0A075B5X7, A0A075B5Y1, Angpt1, Angpt2, Angpt4, Apob, Atp1b1, Atp1b2, Atp1b3, Bsg, Cav1, Cd177, Cd244a, Cd44, Cd47, Cd48, Cd74, Cd84, Ceacam1, Cxadr, Dok2, Epcam, Esam, F11r, F2, Fcamr, Fn1, Fyn, Gas6, Glg1, Grb14, Grb2, Grb7, Hras, Igha, Ighv1-11, Ighv1-12, Ighv1-15, Ighv1-16, Ighv1-22, Ighv1-23, Ighv1-24, Ighv1-26, Ighv1-31, Ighv1-34, Ighv1-39, Ighv1-4, Ighv1-42, Ighv1-43, Ighv1-47, Ighv1-49, Ighv1-5, Ighv1-50, Ighv1-53, Ighv1-54, Ighv1-55, Ighv1-56, Ighv1-58, Ighv1-61, Ighv1-62-2, Ighv1-62-3, Ighv1-63, Ighv1-64, Ighv1-66, Ighv1-67, Ighv1-7, Ighv1-72, Ighv1-75, Ighv1-76, Ighv1-77, Ighv1-78, Ighv1-80, Ighv1-81, Ighv1-82, Ighv1-84, Ighv1-85, Ighv11-1, Ighv11-2, Ighv12-3, Ighv14-1, Ighv14-2, Ighv14-3, Ighv14-4, Ighv3-1, Ighv3-3, Ighv3-4, Ighv3-5, Ighv3-6, Ighv3-8, Ighv4-1, Ighv5-12, Ighv5-12-4, Ighv5-16, Ighv5-4, Ighv5-6, Ighv5-9, Ighv8-11, Ighv8-12, Ighv8-13, Ighv8-2, Ighv8-4, Ighv8-5, Ighv8-6, Ighv8-8, Ighv8-9, Igkv1-131, Igkv1-132, Igkv1-133, Igkv1-135, Igkv11-125, Igkv13-84, Igkv13-85, Igkv15-103, Igkv17-121, Igkv2-109, Igkv2-137, Igkv20-101-2, Igkv8-21, Iglc1, Iglc2, Iglc3, Igll1, Inpp5d, Itga3, Itga4, Itga5, Itga6, Itgal, Itgam, Itgav, Itgax, Itgb1, Itgb2, Itgb3, Jam2, Jam3, Jaml, Jchain, Kras, L1cam, Lck, Lyn, Mag, Mertk, Mif, Mmp1b, Nras, Olr1, Pecam1, Pf4, Pik3ca, Pik3cb, Pik3r1, Pik3r2, Plcg1, Ppia, Ppil2, Proc, Procr, Pros1, Ptpn11, Ptpn6, Sele, Sell, Selp, Selplg, Shc1, Sirpa, Slc16a1, Slc16a3, Slc16a8, Slc3a2, Slc7a10, Slc7a11, Slc7a5, Slc7a6, Slc7a7, Slc7a8, Slc7a9, Sos1, Spn, Src, Tek, Thbd, Tnfrsf10b, Trem1, Yes1

Name of the pathway: Cell surface interactions at the vascular wall
Reactome R-MMU-202733; GO: leukocyte migration (GO:0050900)

Parent pathway: Hemostasis
Contains the pathways:
- Basigin interactions
- PECAM1 interactions
- Tie2 Signaling

PMID: 17525755, 11282294, 14615387, 8578462, 16115029, 10798271